Glycerol fermentation in Phellinidium pouzarii

Class: Polyol metabolism. Proteins placed by automatic annotation (unreviewed entries).

Sub-pathway: glycerone phosphate from glycerol (oxidative route)
Step 2 of 2: glycerone kinase (EC 2.7.1.29); triokinase (EC 2.7.1.28). Genes: EW145_g8498 (A0A4S4K6K8), EW145_g5078 (A0A4S4L2N6)
  dihydroxyacetone + ATP = dihydroxyacetone phosphate + ADP + H(+) [RHEA:15773]
  D-glyceraldehyde + ATP = D-glyceraldehyde 3-phosphate + ADP + H(+) [RHEA:13941]
